A KEGG organism pathway
Organism: Rickettsia typhi B9991CWPP (Prokaryotes > Bacteria > Alphaproteobacteria > Rickettsia)
The steps and any description are KEGG's general ones. This genome's genes are matched to them by orthology.

[Genes]
- RTB9991CWPP_01110: RNA pyrophosphohydrolase [K08311; EC 3.6.1.-]
- RTB9991CWPP_01210: ribonuclease E [K08300; EC 3.1.26.12]
- RTB9991CWPP_02390: polynucleotide phosphorylase/polyadenylase [K00962; EC 2.7.7.8]
- RTB9991CWPP_03185: ATP-dependent RNA helicase RhlE [K05592; EC 5.6.2.7]
- rho (RTB9991CWPP_02485): transcription termination factor Rho [K03628]
- RTB9991CWPP_02115: hypothetical protein [K12574; EC 3.1.-.-]
- dnaK (RTB9991CWPP_00860): molecular chaperone DnaK [K04043]
- groEL (RTB9991CWPP_02975): chaperonin GroEL [K04077; EC 5.6.1.7]
- RTB9991CWPP_00065: poly(A) polymerase [K00970; EC 2.7.7.19]

Name of this pathway: RNA degradation - Rickettsia typhi B9991CWPP
KEGG pathway rtb03018
Class: Genetic Information Processing > Folding, sorting and degradation

The correct processing, quality control and turnover of cellular RNA molecules are critical to many aspects in the expression of genetic information. In eukaryotes, two major pathways of mRNA decay exist and both pathways are initiated by poly(A) shortening of the mRNA. In the 5' to 3' pathway, this is followed by decapping which then permits the 5' to 3' exonucleolytic degradation of transcripts. In the 3' to 5' pathway, the exosome, a large multisubunit complex, plays a key role. The exosome exists in archaeal cells, too. In bacteria, endoribonuclease E, a key enzyme involved in RNA decay and processing, organizes a protein complex called degradosome. RNase E or R interacts with the phosphate-dependent exoribonuclease polynucleotide phosphorylase, DEAD-box helicases, and additional factors in the RNA-degrading complex.
